Pyrimidine metabolism - Mycobacterium gallinarum
KEGG pathway mgau00240
Organism: Mycobacterium gallinarum (Prokaryotes > Bacteria > Actinomycetota > Mycobacterium)
Derived from the reference map by orthology, which does not show that the pathway is active here.
Class: Metabolism > Nucleotide metabolism

[Pyrimidine deoxyribonucleotide biosynthesis, UDP => dTTP (module M00938, complete in this genome)]
1. UDP => dUDP. dUDP + Thioredoxin disulfide + H2O <=> Thioredoxin + UDP (R02018, EC 1.17.4.1). Catalysed by ribonucleoside-diphosphate reductase alpha chain: nrdE (MGALJ_05030); ribonucleoside-diphosphate reductase beta chain: MGALJ_02410, nrdF2 (MGALJ_05120).
2. dUDP <=> dUTP. ATP + dUDP <=> ADP + dUTP (R02331, EC 2.7.4.6). Catalysed by nucleoside-diphosphate kinase: ndk (MGALJ_23320).
3. dUTP => dUMP. dUTP + H2O <=> dUMP + Diphosphate (R02100, EC 3.6.1.23). Catalysed by dUTP diphosphatase: dut (MGALJ_09230).
4. dUMP => dTMP. dUMP + 5,10-Methylenetetrahydrofolate <=> Dihydrofolate + dTMP (R02101, EC 2.1.1.45). Catalysed by thymidylate synthase: thyA (MGALJ_08380). Alternatively: 5,10-Methylenetetrahydrofolate + dUMP + NADPH + H+ <=> Tetrahydrofolate + dTMP + NADP+ (R06613, EC 2.1.1.148). Catalysed by thymidylate synthase (FAD): thyX (MGALJ_08440).
5. dTMP => dTDP. ATP + dTMP <=> ADP + dTDP (R02094, EC 2.7.4.9). Catalysed by dTMP kinase: tmk (MGALJ_57950).
6. dTDP <=> dTTP. ATP + dTDP <=> ADP + dTTP (R02093, EC 2.7.4.6). Catalysed by nucleoside-diphosphate kinase: ndk.

[Pyrimidine ribonucleotide biosynthesis, UMP => UDP/UTP,CDP/CTP (module M00052, complete in this genome)]
1. UMP <=> UDP. ATP + UMP <=> ADP + UDP (R00158, EC 2.7.4.22). Catalysed by uridylate kinase: pyrH (MGALJ_06930).
2. UDP <=> UTP. ATP + UDP <=> ADP + UTP (R00156, EC 2.7.4.6). Catalysed by nucleoside-diphosphate kinase: ndk.
3. UTP => CTP. ATP + UTP + Ammonia <=> ADP + Orthophosphate + CTP (R00571, EC 6.3.4.2). Catalysed by CTP synthase: pyrG (MGALJ_18670). Alternatively: ATP + UTP + L-Glutamine + H2O <=> ADP + Orthophosphate + CTP + L-Glutamate (R00573, EC 6.3.4.2). Catalysed by CTP synthase: pyrG.
4. CTP <=> CDP. ATP + CDP <=> ADP + CTP (R00570, EC 2.7.4.6). Catalysed by nucleoside-diphosphate kinase: ndk.

[Deoxyribonucleotide biosynthesis, ADP/GDP/CDP/UDP => dATP/dGTP/dCTP/dUTP (module M00053, complete in this genome)]
1. ADP => dADP. dADP + Thioredoxin disulfide + H2O <=> Thioredoxin + ADP (R02017, EC 1.17.4.1). Catalysed by ribonucleoside-diphosphate reductase alpha chain: nrdE; ribonucleoside-diphosphate reductase beta chain: MGALJ_02410, nrdF2.
2. dADP => dATP. ATP + dADP <=> ADP + dATP (R01137, EC 2.7.4.6). Catalysed by nucleoside-diphosphate kinase: ndk.
3. New starting compound: GDP => dGDP. dGDP + Thioredoxin disulfide + H2O <=> GDP + Thioredoxin (R02019, EC 1.17.4.1). Catalysed by ribonucleoside-diphosphate reductase alpha chain: nrdE; ribonucleoside-diphosphate reductase beta chain: MGALJ_02410, nrdF2.
4. dGDP => dGTP. ATP + dGDP <=> ADP + dGTP (R01857, EC 2.7.4.6). Catalysed by nucleoside-diphosphate kinase: ndk.
5. New starting compound: CDP => dCDP. dCDP + Thioredoxin disulfide + H2O <=> Thioredoxin + CDP (R02024, EC 1.17.4.1). Catalysed by ribonucleoside-diphosphate reductase alpha chain: nrdE; ribonucleoside-diphosphate reductase beta chain: MGALJ_02410, nrdF2.
6. dCDP <=> dCTP. ATP + dCDP <=> ADP + dCTP (R02326, EC 2.7.4.6). Catalysed by nucleoside-diphosphate kinase: ndk.
7. New starting compound: UDP => dUDP. Reaction R02018 (nrdE, MGALJ_02410, nrdF2), as in step 1 of module M00938.
8. dUDP <=> dUTP. Reaction R02331 (ndk), as in step 2 of module M00938.

[De novo pyrimidine biosynthesis, glutamine (+ PRPP) => UMP (module M00051, partly present)]
1. L-Glutamine => Carbamoyl phosphate. 2 ATP + L-Glutamine + HCO3- + H2O <=> 2 ADP + Orthophosphate + L-Glutamate + Carbamoyl phosphate (R00575, EC 6.3.5.5). Catalysed by carbamoyl-phosphate synthase large subunit: carB (MGALJ_11600); carbamoyl-phosphate synthase small subunit: carA (MGALJ_11590).
2. Carbamoyl phosphate => N-Carbamoyl-L-aspartate. Carbamoyl phosphate + L-Aspartate <=> Orthophosphate + N-Carbamoyl-L-aspartate (R01397, EC 2.1.3.2). Catalysed by aspartate carbamoyltransferase catalytic subunit: pyrB (MGALJ_11560).
3. N-Carbamoyl-L-aspartate <=> (S)-Dihydroorotate. (S)-Dihydroorotate + H2O <=> N-Carbamoyl-L-aspartate (R01993, EC 3.5.2.3). Catalysed by dihydroorotase: pyrC (MGALJ_11570).
4. (S)-Dihydroorotate <=> Orotate. (S)-Dihydroorotate + Quinone <=> Orotate + Hydroquinone (R01868, EC 1.3.5.2). Catalysed by dihydroorotate dehydrogenase: pyrD (MGALJ_14010).
5. Orotate + 5-Phospho-alpha-D-ribose 1-diphosphate <=> Orotidine 5'-phosphate. Orotidine 5'-phosphate + Diphosphate <=> Orotate + 5-Phospho-alpha-D-ribose 1-diphosphate (R01870, EC 2.4.2.10). Catalysed by orotate phosphoribosyltransferase: pyrE (MGALJ_45940).
6. Orotidine 5'-phosphate => UMP. Orotidine 5'-phosphate <=> UMP + CO2 (R00965, EC 4.1.1.23). Catalysed by orotidine-5'-phosphate decarboxylase: pyrF (MGALJ_11610).

[Further reactions]
  Uracil => UMP. UMP + Diphosphate <=> Uracil + 5-Phospho-alpha-D-ribose 1-diphosphate (R00966, EC 2.4.2.9). Catalysed by uracil phosphoribosyltransferase: upp (MGALJ_57110); pyrimidine operon attenuation protein / uracil phosphoribosyltransferase: pyrR (MGALJ_11550).
  UMP => Uridine. UMP + H2O <=> Uridine + Orthophosphate (R00963, EC 3.1.3.5). Catalysed by 5'-nucleotidase: MGALJ_06670.
  dUMP => dUDP. ATP + dUMP <=> ADP + dUDP (R02098, EC 2.7.4.9). Catalysed by dTMP kinase: tmk.
  dUMP => Deoxyuridine. dUMP + H2O <=> Deoxyuridine + Orthophosphate (R02102, EC 3.1.3.5). Catalysed by 5'-nucleotidase: MGALJ_06670.
  Deoxyuridine <=> Uracil. Deoxyuridine + Orthophosphate <=> Uracil + 2-Deoxy-D-ribose 1-phosphate (R02484, EC 2.4.2.4). Catalysed by thymidine phosphorylase: deoA (MGALJ_57040).
  dTMP => Thymidine. dTMP + H2O <=> Thymidine + Orthophosphate (R01569, EC 3.1.3.5). Catalysed by 5'-nucleotidase: MGALJ_06670.
  Thymidine <=> Thymine + 2-Deoxy-D-ribose 1-phosphate. Thymidine + Orthophosphate <=> Thymine + 2-Deoxy-D-ribose 1-phosphate (R01570, EC 2.4.2.4). Catalysed by thymidine phosphorylase: deoA.
  dTTP => dTMP. dTTP + H2O <=> dTMP + Diphosphate (R11323, EC 3.6.1.9, 3.6.1.-). Catalysed by nucleoside triphosphate diphosphatase: mazG (MGALJ_33060); nucleoside triphosphate pyrophosphatase: MGALJ_57590.
  UTP => UMP. UTP + H2O <=> UMP + Diphosphate (R00662, EC 3.6.1.9, 3.6.1.-). Catalysed by nucleoside triphosphate diphosphatase: mazG; nucleoside triphosphate pyrophosphatase: MGALJ_57590.
  CTP => CMP. CTP + H2O <=> CMP + Diphosphate (R00515, EC 3.6.1.9, 3.6.1.-). Catalysed by nucleoside triphosphate diphosphatase: mazG; nucleoside triphosphate pyrophosphatase: MGALJ_57590.
  CMP => Cytidine. CMP + H2O <=> Cytidine + Orthophosphate (R00511, EC 3.1.3.5). Catalysed by 5'-nucleotidase: MGALJ_06670.
  CMP <=> CDP. ATP + CMP <=> ADP + CDP (R00512, EC 2.7.4.25). Catalysed by CMP/dCMP kinase: cmk (MGALJ_18590).
  dCMP => Deoxycytidine. dCMP + H2O <=> Deoxycytidine + Orthophosphate (R01664, EC 3.1.3.5). Catalysed by 5'-nucleotidase: MGALJ_06670.
  dCMP <=> dCDP. ATP + dCMP <=> ADP + dCDP (R01665, EC 2.7.4.25). Catalysed by CMP/dCMP kinase: cmk.
  2'-Deoxy-5-hydroxymethylcytidine-5'-diphosphate => 2'-Deoxy-5-hydroxymethylcytidine-5'-triphosphate. 2'-Deoxy-5-hydroxymethylcytidine-5'-diphosphate + ATP <=> 2'-Deoxy-5-hydroxymethylcytidine-5'-triphosphate + ADP (R00139, EC 2.7.4.6). Catalysed by nucleoside-diphosphate kinase: ndk.
  Deoxycytidine => Deoxyuridine. Deoxycytidine + H2O <=> Deoxyuridine + Ammonia (R02485, EC 3.5.4.5). Catalysed by cytidine deaminase: MGALJ_57030.
  dCTP => dUTP. dCTP + H2O <=> dUTP + Ammonia (R02325, EC 3.5.4.13). Catalysed by dCTP deaminase: dcd (MGALJ_48580).
  Cytidine => Uridine. Cytidine + H2O <=> Uridine + Ammonia (R01878, EC 3.5.4.5). Catalysed by cytidine deaminase: MGALJ_57030.

[Compounds on the reference map, across all species]
UDP; DNA; RNA; CMP; CTP; L-Glutamine; UTP; Urea; beta-Alanine; UMP; Uracil; CDP; 5-Phospho-alpha-D-ribose 1-diphosphate; Carbamoyl phosphate; Thymine; Thymidine; 3-Oxopropanoate; dCMP; Orotate; Uridine; (S)-Dihydroorotate; dTDP; dTMP; dUMP; Cytosine; Malonate; 5,6-Dihydrouracil; N-Carbamoyl-L-aspartate; dCTP; dTTP; dUTP; Cytidine; Deoxyuridine; 2-Deoxy-D-ribose 1-phosphate; dCDP; Barbiturate; Deoxycytidine; 3',5'-Cyclic CMP; 3-Hydroxypropanoate; Orotidine 5'-phosphate; Pseudouridine 5'-phosphate; (R)-3-Amino-2-methylpropanoate; dUDP; 3'-UMP; Carbamate; Pseudouridine; Methylmalonate; 2',3'-Cyclic CMP; 2',3'-Cyclic UMP; 5-Methylcytosine; 3-Ureidopropionate; 5-Hydroxymethyldeoxycytidylate; 5-Methylbarbiturate; 3'-CMP; P1,P4-Bis(5'-uridyl) tetraphosphate; 2'-Deoxy-5-hydroxymethylcytidine-5'-diphosphate; 2'-Deoxy-5-hydroxymethylcytidine-5'-triphosphate; 3-Oxo-3-ureidopropanoate; (Z)-3-Ureidoacrylate peracid; (Z)-3-Peroxyaminoacrylate; Aminoacrylate; Ureidoacrylate; 3-Oxo-3-ureidoisobutyrate; (R)-5,6-Dihydrothymine; (R)-3-Ureidoisobutyrate; 3',5'-Cyclic UMP

[Modules complete in this genome]
  Pyrimidine ribonucleotide biosynthesis, UMP => UDP/UTP,CDP/CTP (M00052)
  Deoxyribonucleotide biosynthesis, ADP/GDP/CDP/UDP => dATP/dGTP/dCTP/dUTP (M00053)
  Pyrimidine deoxyribonucleotide biosynthesis, UDP => dTTP (M00938)

[Related pathways]
  Pentose phosphate pathway; Arginine biosynthesis; Alanine, aspartate and glutamate metabolism; Valine, leucine and isoleucine degradation; beta-Alanine metabolism
